Pathway: Glutathione metabolism - Bartonella harrusi
KEGG pathway bhar00480
Organism: Bartonella harrusi (Prokaryotes > Bacteria > Alphaproteobacteria > Bartonella)
Genes are placed on KEGG's reference pathway by orthology. The organism may not use every step.
Only part of this genome's gene assignments is listed here.
Class: Metabolism > Metabolism of other amino acids

Reactions
* gamma-L-Glutamyl-L-cysteine => Glutathione. ATP + gamma-L-Glutamyl-L-cysteine + Glycine <=> ADP + Orthophosphate + Glutathione (R00497, EC 6.3.2.3). Catalysed by glutathione synthase: gshB (NMK50_00835).
* NADPH + Glutathione disulfide => NADP+ + Glutathione. 2 Glutathione + NADP+ <=> Glutathione disulfide + NADPH + H+ (R00115, EC 1.8.1.7). Catalysed by glutathione reductase (NADPH): gor (NMK50_02245).
* Cys-Gly => Glycine + L-Cysteine. Cys-Gly + H2O <=> L-Cysteine + Glycine (R00899, EC 3.4.11.2). Catalysed by aminopeptidase N: pepN (NMK50_02395).
* R-S-Cysteinylglycine => S-Substituted L-cysteine + Glycine. R-S-Cysteinylglycine + H2O <=> S-Substituted L-cysteine + Glycine (R04951, EC 3.4.11.2). Catalysed by aminopeptidase N: pepN.
* NADP+ => NADPH. beta-D-Glucose 6-phosphate + NADP+ <=> D-Glucono-1,5-lactone 6-phosphate + NADPH + H+ (R02736, EC 1.1.1.363, 1.1.1.49). Catalysed by glucose-6-phosphate 1-dehydrogenase: zwf (NMK50_01700).
